Organism: Chlorella sorokiniana. Proteins placed by automatic annotation (unreviewed entries).

Member: arginine--tRNA ligase (EC 6.1.1.19). Genes: C2E21_6094 (A0A2P6TMB2)
  tRNA(Arg) + L-arginine + ATP = L-arginyl-tRNA(Arg) + AMP + diphosphate [RHEA:20301]

Pathway: lanosterol biosynthesis (terpene metabolism) in Chlorella sorokiniana.
